# Aminobenzoate degradation - Lactococcus lactis subsp. lactis NCDO 2118
KEGG pathway llx00627
Organism: Lactococcus lactis subsp. lactis NCDO 2118 (Prokaryotes > Bacteria > Bacilli > Lactococcus)
Projected from a reference pathway through KEGG orthologs, so not all of it need apply to this organism.
Class: Metabolism > Xenobiotics biodegradation and metabolism

Reactions
  Benzoyl phosphate => Benzoate. Benzoyl phosphate + H2O <=> Benzoate + Orthophosphate (R01421, EC 3.6.1.7). Catalysed by acylphosphatase: acyP (NCDO2118_0589).
  Benzamide => Benzoate. Benzamide + H2O <=> Benzoate + Ammonia (R05590, EC 3.5.1.4). Catalysed by amidase: ybgE (NCDO2118_0157).
